# Carbapenem biosynthesis - Microbacterium arborescens
KEGG pathway mark00332
Organism: Microbacterium arborescens (Prokaryotes > Bacteria > Actinomycetota > Microbacterium)
Genes are placed on KEGG's reference pathway by orthology. The organism may not use every step.
Class: Metabolism > Biosynthesis of other secondary metabolites

[Reactions]
L-Glutamate => L-Glutamyl 5-phosphate. ATP + L-Glutamate <=> ADP + L-Glutamyl 5-phosphate (R00239, EC 2.7.2.11). Catalysed by glutamate 5-kinase: proB (QUC20_08140).
L-Glutamyl 5-phosphate => L-Glutamate 5-semialdehyde. L-Glutamate 5-semialdehyde + Orthophosphate + NADP+ <=> L-Glutamyl 5-phosphate + NADPH + H+ (R03313, EC 1.2.1.41). Catalysed by glutamate-5-semialdehyde dehydrogenase: QUC20_08145.
